# Salvage Pathways of Pyrimidine Deoxyribonucleotides (SMP0478915)

Organism: Kingella oralis ATCC 51147
Category: Metabolite Pathway / Metabolic
Propagated by homology from SMP0002073

## Summary
The pathway begins with the introduction of deoxycytidine into the cytosol, either through a nupG symporter or a nupC symporter. Once inside it is deaminated when reacting with a water molecule, a hydrogen ion and a deoxycytidine deaminase resulting in the release of an ammonium and a deoxyuridine. Deoxyuridine can also be imported through a nupG symporter or a nupC symporter. Deoxyuridine can react with an ATP through a deoxyuridine kinase resulting in the release of a ADP , a hydrogen ion and a dUMP. Deoxyuridine can also react with a phosphate through a uracil phosphorylase resulting in the release of a uracil and a deoxy-alpha-D-ribose 1-phosphate. This compound in turn reacts with a thymine through a thymidine phosphorylase resulting in the release of a phosphate and a thymidine. Thymidine in turn reacts with an ATP through a thymidine kinase resulting in a release of an ADP, a hydrogen ion and a dTMP

## Proteins
Anthranilate phosphoribosyltransferase; Cytidine deaminase

## Genes in the diagram
GCWU000324_00434, GCWU000324_00210, mrdA, trpD, GCWU000324_00433

## Compounds and other labels in the diagram
5-Thymidylic acid; Adenosine diphosphate; Adenosine triphosphate; Ammonium; Anthranilate phosphoribosyltransferase; Deoxycytidine; Deoxyribose 1-phosphate; Deoxyuridine; Hydrogen Ion; Magnesium; Phosphate; Protein; Thymidine; Thymine; Uracil; Water

## Reactions among these elements
1. Deoxycytidine + Water + Hydrogen Ion => Ammonium + Deoxyuridine; enzyme: cytidine deaminase